Organism: Populus trichocarpa
Source: MapMan bin assignment (PLAZA 5.0)

Genes assigned to this bin (2):
- LOC18094417 (general transcription and DNA repair factor IIH subunit TFB5)
- LOC7474985 (general transcription and DNA repair factor IIH subunit TFB5)

MapMan bin: RNA biosynthesis > RNA polymerase II-dependent transcription > transcription initiation > TFIIh basal transcription factor complex > core module > component TFB5
Identifier: 15.3.3.5.1.7
Parent bin: RNA biosynthesis > RNA polymerase II-dependent transcription > transcription initiation > TFIIh basal transcription factor complex > core module
